Integrin signaling - Mya arenaria (softshell)
KEGG pathway maea04518
Organism: Mya arenaria (softshell) (Eukaryotes > Animals > other Protostomes > Mollusks)
Derived from the reference map by orthology, which does not show that the pathway is active here.
Only part of this genome's gene assignments is listed here.

Interactions and regulation (reference wiring, genes placed by orthology):
- Key: -> activation, -| inhibition, => induced expression, =| repressed expression, --- binding, -+- dissociation, ..> indirect effect, -/- lost interaction, ... state change.
- 128213631 [LAMA1_2] group (128213631 [LAMA1_2], 128213970 [LAMA3_5], 128217187 [LAMB2], 128224253 [LAMC1]) -> 128232290 [ITGB1]
- 128234330 [COL1A] group (128234330 [COL1A], 128234331 [COL2A], 128219704 [COL4A], 128219706 [COL4A]) -> 128232290 [ITGB1]
- 128213631 [LAMA1_2] group -> 128232290 [ITGB1]
- 128234330 [COL1A] group -> 128232290 [ITGB1]
- 128213631 [LAMA1_2] group -> 128232290 [ITGB1]
- 128228698 [THBS2S] -> 128232290 [ITGB1]
- 128213631 [LAMA1_2] group -> 128232290 [ITGB1]
- 128228698 [THBS2S] -> 128232290 [ITGB1]
- 128234330 [COL1A] group -> 128232290 [ITGB1]
- 128234330 [COL1A] group -> 128232290 [ITGB1]
- 128213631 [LAMA1_2] group -> the complex of 128232290 [ITGB1] + 128229801 [ITGA7]
- 128228698 [THBS2S] -> 128232290 [ITGB1]
- 128225100 [FRAS1] -> the complex of 128228641 [ITGA8] + 128232290 [ITGB1]
- 128234331 [COL2A] group (128234330 [COL1A], 128234331 [COL2A], 128219704 [COL4A], 128219706 [COL4A], 128228698 [THBS2S], 128213631 [LAMA1_2], 128213970 [LAMA3_5], 128217187 [LAMB2], 128224253 [LAMC1], 128225100 [FRAS1]) -> the complex of 128232290 [ITGB1] + 128229801 [ITGA7]/128228641 [ITGA8]
- the complex of 128232290 [ITGB1] + 128229801 [ITGA7]/128228641 [ITGA8] -> 128218874 [FLNA]; 128221911 [TLN]; 128230415 [VCL]; 128232891 [PXN]; 128208794 [ACTN1_4]; 128207898 [FERMT2]; 128238655 [PARV]; 128213060 [PTK2]
- 128232891 [PXN] -> 128214096 [ACTB_G1]/128227213 [ACTB_G1]/128230836 [ACTB_G1]
- 128230415 [VCL] -> 128214096 [ACTB_G1]/128227213 [ACTB_G1]/128230836 [ACTB_G1]
- 128221911 [TLN] -> 128214096 [ACTB_G1]/128227213 [ACTB_G1]/128230836 [ACTB_G1]
- 128218874 [FLNA] -> 128214096 [ACTB_G1]/128227213 [ACTB_G1]/128230836 [ACTB_G1]
- 128238655 [PARV] -> 128214096 [ACTB_G1]/128227213 [ACTB_G1]/128230836 [ACTB_G1]
- 128208794 [ACTN1_4] -> 128214096 [ACTB_G1]/128227213 [ACTB_G1]/128230836 [ACTB_G1]
- 128213060 [PTK2] -> 128222877 [PIK3R1_2_3]
- 128222877 [PIK3R1_2_3] -> 128207704 [AKT] (indirect effect)
- 128207704 [AKT] -> 128217616 [MTOR] (phosphorylation)
- 128234307 [GSK3B] -| 128240585 [CTNNB1] (phosphorylation)
- 128240585 [CTNNB1] -> 128238877 [CCND2] (indirect effect)
- 128206985 [RAC1] group (128206985 [RAC1], 128208885 [RAC1], 128208891 [RAC1], 128210915 [RAC1], 128214326 [RAC1]) -> 128214096 [ACTB_G1]/128227213 [ACTB_G1]/128230836 [ACTB_G1] (indirect effect)
- 128208078 [CDC42]/128246437 [CDC42] -> 128214096 [ACTB_G1]/128227213 [ACTB_G1]/128230836 [ACTB_G1] (indirect effect)
- 128237020 [IGF1] -> 128240810 [EGFR]/128226362 [FLT1]

Genes:
- 128240585: catenin beta 1 [K02105]
- 128222877: phosphatidylinositol 3-kinase regulatory subunit gamma-like [K02649]
- 128234307: glycogen synthase kinase 3 beta [K03083; EC 2.7.11.26]
- 128240810: epidermal growth factor receptor [K04361; EC 2.7.10.1]
- 128206985: ras-related C3 botulinum toxin substrate 1-like [K04392]
- 128208885: ras-related C3 botulinum toxin substrate 1-like [K04392]
- 128208891: ras-related protein Rac1-like isoform X1 [K04392]
- 128210915: ras-related C3 botulinum toxin substrate 1 [K04392]
- 128214326: ras-related protein ced-10-like [K04392]
- 128208078: cell division control protein 42 homolog isoform X1 [K04393]
- 128246437: cdc42 homolog isoform X1 [K04393]
- 128218874: filamin-B-like isoform X1 [K04437]
- 128207704: RAC serine/threonine-protein kinase [K04456; EC 2.7.11.1]
- 128228698: cartilage oligomeric matrix protein-like [K04659]
- 128226362: FMS-like tyrosine kinase 1 [K05096; EC 2.7.10.1]
- 128237020: insulin-like growth factor 1 [K05459]
- 128224253: laminin, gamma 1 [K05635]
- 128213631: laminin, alpha 1/2 [K05637]
- 128214096: actin, cytoplasmic-like [K05692]
- 128227213: actin-5-like [K05692]
- 128230836: actin-5-like [K05692]
- 128208794: actinin alpha 1/4 [K05699]
- 128230415: vinculin [K05700]
- 128232290: integrin beta 1 [K05719]
- 128213060: focal adhesion kinase 1-like isoform X1 [K05725; EC 2.7.10.2]
- 128232891: paxillin [K05760]
- 128234330: collagen type I alpha [K06236]
- 128219704: collagen alpha-2(IV) chain-like isoform X1 [K06237]
- 128219706: collagen alpha-1(IV) chain-like isoform X1 [K06237]
- 128213970: laminin subunit alpha-like [K06240]
- 128217187: laminin subunit beta-1-like [K06243]
- 128221911: talin [K06271]
- 128238655: parvin [K06275]
- 128229801: integrin alpha 7 [K06583]
- 128228641: integrin alpha-8-like isoform X1 [K06584]
- 128217616: serine/threonine-protein kinase mTOR [K07203; EC 2.7.11.1]
- 128238877: G1/S-specific cyclin-D2-like [K10151]
- 128207898: kindlin 2 [K17083]
- 128234331: collagen type II alpha [K19719]
- 128225100: extracelluar matrix protein FRAS1 [K23379]
